Organism: Paenibacillus beijingensis. Proteins placed by automatic annotation (unreviewed entries).

Sub-pathway: thiamine phosphate from 4-amino-2-methyl-5-diphosphomethylpyrimidine and 4-methyl-5-(2-phosphoethyl)-thiazole
Step 1 of 1: thiamine phosphate synthase (EC 2.5.1.3). Genes: thiE (VN24_01925, A0A0D5NQ94)
  4-methyl-5-(2-phosphooxyethyl)-thiazole + 4-amino-2-methyl-5-(diphosphooxymethyl)pyrimidine + H(+) = thiamine phosphate + diphosphate [RHEA:22328]
  2-[(2R,5Z)-2-carboxy-4-methylthiazol-5(2H)-ylidene]ethyl phosphate + 4-amino-2-methyl-5-(diphosphooxymethyl)pyrimidine + 2 H(+) = thiamine phosphate + CO2 + diphosphate [RHEA:47844]
  2-(2-carboxy-4-methylthiazol-5-yl)ethyl phosphate + 4-amino-2-methyl-5-(diphosphooxymethyl)pyrimidine + 2 H(+) = thiamine phosphate + CO2 + diphosphate [RHEA:47848]

Not placed at a step:
Member: glycine oxidase (EC 1.4.3.19). Genes: VN24_01915 (A0A0D5NFD4)
  glycine + O2 + H2O = glyoxylate + H2O2 + NH4(+) [RHEA:11532]
Member: tRNA uracil 4-sulfurtransferase (EC 2.8.1.4). Genes: thiI (VN24_19455, A0A0D5NLY8)
  [ThiI sulfur-carrier protein]-S-sulfanyl-L-cysteine + a uridine in tRNA + 2 reduced [2Fe-2S]-[ferredoxin] + ATP + H(+) = [ThiI sulfur-carrier protein]-L-cysteine + a 4-thiouridine in tRNA + 2 oxidized [2Fe-2S]-[ferredoxin] + AMP + diphosphate [RHEA:24176]
  [ThiS sulfur-carrier protein]-C-terminal Gly-Gly-AMP + S-sulfanyl-L-cysteinyl-[cysteine desulfurase] + AH2 = [ThiS sulfur-carrier protein]-C-terminal-Gly-aminoethanethioate + L-cysteinyl-[cysteine desulfurase] + A + AMP + 2 H(+) [RHEA:43340]
Member: phosphomethylpyrimidine synthase (EC 4.1.99.17). Genes: thiC (VN24_01935, A0A0D5NEG1)
  5-amino-1-(5-phospho-beta-D-ribosyl)imidazole + S-adenosyl-L-methionine = 4-amino-2-methyl-5-(phosphooxymethyl)pyrimidine + CO + 5'-deoxyadenosine + formate + L-methionine + 3 H(+) [RHEA:24840]
Member: thiazole synthase (EC 2.8.1.10). Genes: thiG (VN24_01920, A0A0D5NE07)
  [ThiS sulfur-carrier protein]-C-terminal-Gly-aminoethanethioate + 2-iminoacetate + 1-deoxy-D-xylulose 5-phosphate = [ThiS sulfur-carrier protein]-C-terminal Gly-Gly + 2-[(2R,5Z)-2-carboxy-4-methylthiazol-5(2H)-ylidene]ethyl phosphate + 2 H2O + H(+) [RHEA:26297]

Pathway: thiamine diphosphate biosynthesis (cofactor biosynthesis) in Paenibacillus beijingensis.
